Set: KEGG_CATION_TRANSPORT_PROTEIN_CHAC
Species: Populus trichocarpa
Database: PlantGSEA
Description: cation transport protein ChaC

Genes (1):
Potri.005G176300
